One subsystem of EMBL GEMs Alkaliphilus peptidifermentans DSM 18978, a genome-scale metabolic model of Alkaliphilus peptidifermentans DSM 18978: 95 reactions and 81 genes.
The model file names no subsystems; reactions are grouped by the subsystem or pathway that their identifiers have in BiGG, VMH, KEGG or MetaCyc, so a group may be only a fragment of its pathway.

1. 4-aminobenzoate synthase, EC 4.1.3.38
   4-amino-4-deoxychorismate -> 4-Aminobenzoate + H+ + Pyruvate  (cytosol)
   Genes: WP_091539076.1

2. Dihydropteroate synthase, EC 2.5.1.15
   4-Aminobenzoate + 6-hydroxymethyl-dihydropterin pyrophosphate -> Dihydropteroate + Diphosphate  (cytosol)

3. Dihydrofolate synthase, EC 6.3.2.17
   ATP + Dihydropteroate + L-Glutamate -> ADP + 7,8-Dihydrofolate + H+ + Phosphate  (cytosol)
   Genes: WP_091543261.1

4. Dihydrofolate reductase, EC 1.5.1.3
   7,8-Dihydrofolate + H+ + NADPH <-> NADP+ + 5,6,7,8-Tetrahydrofolate  (cytosol)
   Genes: WP_091542423.1

5. 1-deoxy-D-xylulose 5-phosphate synthase, EC 2.2.1.7
   Glyceraldehyde 3-phosphate + H+ + Pyruvate -> CO2 + 1-deoxy-D-xylulose 5-phosphate  (cytosol)
   Genes: WP_091545892.1

6. 1-deoxy-D-xylulose reductoisomerase, EC 1.1.1.267
   1-deoxy-D-xylulose 5-phosphate + H+ + NADPH -> 2-C-methyl-D-erythritol 4-phosphate + NADP+  (cytosol)
   Genes: WP_091540396.1

7. 2-C-methyl-D-erythritol 4-phosphate cytidylyltransferase, EC 2.7.7.60
   2-C-methyl-D-erythritol 4-phosphate + CTP + H+ -> 4-(cytidine 5'-diphospho)-2-C-methyl-D-erythritol + Diphosphate  (cytosol)
   Genes: WP_091546993.1

8. 4-(cytidine 5'-diphospho)-2-C-methyl-D-erythritol kinase, EC 2.7.1.148
   4-(cytidine 5'-diphospho)-2-C-methyl-D-erythritol + ATP -> 2-phospho-4-(cytidine 5'-diphospho)-2-C-methyl-D-erythritol + ADP + H+  (cytosol)
   Genes: WP_091546119.1

9. 2-C-methyl-D-erythritol 2,4-cyclodiphosphate synthase, EC 4.6.1.12
   2-phospho-4-(cytidine 5'-diphospho)-2-C-methyl-D-erythritol -> 2-C-methyl-D-erythritol 2,4-cyclodiphosphate + CMP  (cytosol)
   Genes: WP_091546991.1

10. 2C-methyl-D-erythritol 2,4 cyclodiphosphate dehydratase
   2-C-methyl-D-erythritol 2,4-cyclodiphosphate + NADH -> 1-hydroxy-2-methyl-2-(E)-butenyl 4-diphosphate + H2O + NAD+  (cytosol)
   Genes: WP_091540391.1 or WP_091546773.1

11. 1-hydroxy-2-methyl-2-(E)-butenyl 4-diphosphate reductase (dmpp), EC 1.17.1.2
   H+ + 1-hydroxy-2-methyl-2-(E)-butenyl 4-diphosphate + NADH -> Dimethylallyl diphosphate + H2O + NAD+  (cytosol)
   Genes: WP_091546284.1 or WP_091546285.1

12. Dimethylallyltranstransferase, EC 2.5.1.1
   Dimethylallyl diphosphate + Isopentenyl diphosphate -> Geranyl diphosphate + Diphosphate  (cytosol)
   Genes: WP_091545883.1

13. Geranyltranstransferase, EC 2.5.1.10
   Geranyl diphosphate + Isopentenyl diphosphate -> Farnesyl diphosphate + Diphosphate  (cytosol)
   Genes: WP_091545740.1 or WP_091545883.1

14. Octaprenyl pyrophosphate synthase, EC 2.5.1.90
   Farnesyl diphosphate + 5 Isopentenyl diphosphate -> All-trans-Octaprenyl diphosphate + 5 Diphosphate  (cytosol)

15. 1,4-dihydroxy-2-naphthoate octaprenyltransferase
   1,4-Dihydroxy-2-naphthoate + All-trans-Octaprenyl diphosphate -> 2-Demethylmenaquinone 8 + CO2 + H+ + Diphosphate  (cytosol)

16. S-adenosylmethione:2-demethylmenaquinone methyltransferase
   2-Demethylmenaquinone 8 + S-Adenosyl-L-methionine -> S-Adenosyl-L-homocysteine + H+ + Menaquinone 8  (cytosol)
   Genes: WP_091541049.1

17. L-aspartate oxidase
   L-Aspartate + Menaquinone 8 -> H+ + Iminoaspartate + Menaquinol 8  (cytosol)
   Genes: WP_091539184.1

18. Quinolinate synthase, EC 2.5.1.72
   Dihydroxyacetone phosphate + Iminoaspartate -> 2 H2O + Phosphate + Quinolinate  (cytosol)
   Genes: WP_091539186.1

19. Nicotinate-nucleotide diphosphorylase (carboxylating), EC 2.4.2.19
   2 H+ + 5-Phospho-alpha-D-ribose 1-diphosphate + Quinolinate -> CO2 + Nicotinate D-ribonucleotide + Diphosphate  (cytosol)
   Genes: WP_091539181.1

20. Undecaprenyl diphosphate synthase, EC 2.5.1, 2.5.1.31, 2.5.1.
   Farnesyl diphosphate + 8 Isopentenyl diphosphate -> 8 Diphosphate + Undecaprenyl diphosphate  (cytosol)
   Genes: WP_091540401.1 or WP_091545740.1

21. 1-hydroxy-2-methyl-2-(E)-butenyl 4-diphosphate reductase (ipdp), EC 1.17.1.2
   H+ + 1-hydroxy-2-methyl-2-(E)-butenyl 4-diphosphate + NADH -> H2O + Isopentenyl diphosphate + NAD+  (cytosol)
   Genes: WP_091546284.1 or WP_091546285.1

22. Thiazole phosphate synthesis
   ATP + L-Cysteine + 1-deoxy-D-xylulose 5-phosphate + L-Tyrosine -> 4-Methyl-5-(2-phosphoethyl)-thiazole + L-Alanine + AMP + CO2 + H+ + H2O + Diphosphate + 4-Hydroxy-benzyl alcohol  (cytosol)
   Genes: WP_091547678.1 or (WP_091539906.1 and WP_091547224.1)

23. Thiamine-phosphate diphosphorylase, EC 2.5.1.3
   2-Methyl-4-amino-5-hydroxymethylpyrimidine diphosphate + 4-Methyl-5-(2-phosphoethyl)-thiazole + H+ -> Diphosphate + Thiamin monophosphate  (cytosol)
   Genes: WP_091541791.1

24. Thiamine-phosphate kinase, EC 2.7.4.16
   ATP + Thiamin monophosphate -> ADP + Thiamine diphosphate  (cytosol)
   Genes: WP_091543418.1 or WP_091547211.1

25. 4-amino-2-methyl-5-phosphomethylpyrimidine synthetase
   5-amino-1-(5-phospho-D-ribosyl)imidazole + H2O + NAD+ -> 4-Amino-2-methyl-5-phosphomethylpyrimidine + 2 Formate + 3 H+ + NADH  (cytosol)
   Genes: WP_091541108.1

26. Phosphomethylpyrimidine kinase, EC 2.7.4.7
   4-Amino-2-methyl-5-phosphomethylpyrimidine + ATP -> 2-Methyl-4-amino-5-hydroxymethylpyrimidine diphosphate + ADP  (cytosol)
   Genes: WP_091541795.1

27. Aspartate 1-decarboxylase, EC 4.1.1.15
   L-Aspartate + H+ -> Beta-Alanine + CO2  (cytosol)
   Genes: WP_091543119.1

28. Pantothenate synthase, EC 6.3.2.1
   Beta-Alanine + ATP + (R)-Pantoate -> AMP + H+ + (R)-Pantothenate + Diphosphate  (cytosol)
   Genes: WP_091543203.1

29. Pantothenate kinase, EC 2.7.1.33
   ATP + (R)-Pantothenate -> D-4'-Phosphopantothenate + ADP + H+  (cytosol)
   Genes: WP_091545828.1 or WP_091546007.1

30. Phosphopantothenate-cysteine ligase, EC 6.3.2.5
   D-4'-Phosphopantothenate + CTP + L-Cysteine -> N-((R)-4-Phosphopantothenoyl)-L-cysteine + CMP + H+ + Diphosphate  (cytosol)
   Genes: WP_091544504.1

31. Phosphopantothenoylcysteine decarboxylase, EC 4.1.1.36
   N-((R)-4-Phosphopantothenoyl)-L-cysteine + H+ -> CO2 + Pantetheine 4'-phosphate  (cytosol)
   Genes: WP_091544504.1

32. Pantetheine-phosphate adenylyltransferase, EC 2.7.7.3
   ATP + H+ + Pantetheine 4'-phosphate -> Dephospho-CoA + Diphosphate  (cytosol)
   Genes: WP_091544463.1

33. Dephospho-CoA kinase, EC 2.7.1.24
   ATP + Dephospho-CoA -> ADP + CoA + H+  (cytosol)
   Genes: WP_091540165.1 or WP_091540274.1

34. L-aspartate oxidase
   L-Aspartate + Ubiquinone-8 -> H+ + Iminoaspartate + Ubiquinol-8  (cytosol)
   Genes: WP_091539184.1

35. L-aspartate oxidase, EC 1.5.99
   L-Aspartate + Fumarate -> H+ + Iminoaspartate + Succinate  (cytosol)
   Genes: WP_091539184.1

36. L-aspartate oxidase, EC 1.4.3.16
   L-Aspartate + O2 -> H+ + Hydrogen peroxide + Iminoaspartate  (cytosol)
   Genes: WP_091539184.1

37. Biotin synthase, EC 2.8.1.6
   Dethiobiotin + 2 Sulfur <-> Biotin + Hydrogen sulfide  (cytosol)
   Genes: WP_091547679.1

38. Cyclic pyranopterin monophosphate synthase, EC 4.1.99.18
   GTP + H2O -> Cyclic pyranopterin monophosphate + Diphosphate  (cytosol)
   Genes: WP_091540239.1 and WP_091546892.1

39. Molybdopterin synthase
   Cyclic pyranopterin monophosphate + Cu2+ + 2 MoaD Protein with thiocarboxylate -> 5 H+ + 2 MoaD Protein with carboxylate + Molybdopterin  (cytosol)
   Genes: WP_091540034.1 and WP_091541683.1

40. Molybdopterin synthase sulfurylase
   ATP + H+ + MoaD Protein with carboxylate -> MoaD Protein with bound AMP + Diphosphate  (cytosol)

41. MoaD sulfuration (nadh, assumed)
   IscS with bound sulfur + MoaD Protein with bound AMP + NADH -> AMP + IscS sulfur acceptor protein + MoaD Protein with thiocarboxylate + NAD+  (cytosol)
   Genes: WP_091541683.1 and WP_091542724.1

42. ISC Cysteine desulfuration
   L-Cysteine + IscS sulfur acceptor protein -> L-Alanine + IscS with bound sulfur  (cytosol)
   Genes: WP_091542724.1

43. ISC [2Fe-2S] regeneration
   [2Fe-1S] desulfurated iron-sulfur cluster + IscS with bound sulfur + IscU scaffold protein -> 4 H+ + IscS sulfur acceptor protein + IscU with bound [2Fe-2S] cluster  (cytosol)
   Genes: WP_091542724.1 and WP_091542727.1

44. ISC [2Fe-2S] Synthesis II
   FADH2 + 2 Fe2+ + 2 IscS with bound sulfur + IscU with bound [2Fe-2S] cluster -> FAD + 6 H+ + 2 IscS sulfur acceptor protein + IscU with two bound [2Fe-2S] clusters  (cytosol)
   Genes: WP_091542724.1 and WP_091542727.1

45. ISC [4Fe-4S] Reduction
   FADH2 + 2 H+ + IscU with two bound [2Fe-2S] clusters -> FAD + IscU with bound [4Fe-4S] cluster  (cytosol)
   Genes: WP_091542727.1 or (WP_091542724.1 and WP_091542727.1)

46. ISC [4Fe-4S] Transfer
   4 H+ + IscU with bound [4Fe-4S] cluster -> [4Fe-4S] iron-sulfur cluster + IscU scaffold protein  (cytosol)
   Genes: WP_091542724.1 and WP_091542727.1

47. Iron-sulfur cluster damage (peroxide, spontaneous)
   2 [4Fe-4S] iron-sulfur cluster + 2 H+ + Hydrogen peroxide -> 2 [3Fe-4S] damaged iron-sulfur cluster + 2 Fe3+ + 2 H2O  (cytosol)
   Genes: none (spontaneous)

48. Iron-sulfur cluster repair
   [3Fe-4S] damaged iron-sulfur cluster + Fe2+ -> [4Fe-4S] iron-sulfur cluster  (cytosol)
   Genes: WP_091544185.1

49. Lipoate synthase
   [4Fe-4S] iron-sulfur cluster + 2 S-Adenosyl-L-methionine + H+ + NAD+ + Octanoate (protein bound) -> [2Fe-2S] iron-sulfur cluster + 2 5'-Deoxyadenosine + 2 Fe2+ + Lipoate (protein bound) + 2 L-Methionine + NADH  (cytosol)
   Genes: WP_091541610.1

50. Biotin synthase
   [2Fe-2S] iron-sulfur cluster + S-Adenosyl-L-methionine + Dethiobiotin -> [2Fe-1S] desulfurated iron-sulfur cluster + Biotin + 5'-Deoxyadenosine + H+ + L-Methionine  (cytosol)

51. 5'-deoxyadenosine nuclosidase
   5'-Deoxyadenosine + H2O -> 5'-deoxyribose + Adenine  (cytosol)

52. ISC [2Fe-2S] Transfer
   4 H+ + IscU with bound [2Fe-2S] cluster -> [2Fe-2S] iron-sulfur cluster + IscU scaffold protein  (cytosol)
   Genes: WP_091542724.1 and WP_091542727.1

53. Molybdopterin adenylyltransferase, EC 2.7.7.75
   ATP + H+ + Molybdopterin -> Adenylated molybdopterin + Diphosphate  (cytosol)
   Genes: WP_091545333.1

54. Bis-molybdenum cofactor synthase
   Molybdenum cofactor + Adenylated molybdopterin -> AMP + Bis-molybdenum cofactor + Cu2+  (cytosol)
   Genes: WP_091540026.1

55. Bis-molybdopterin guanine dinucleotide synthase (single GDP)
   Bis-molybdenum cofactor + GTP + H+ -> Bis-molybdopterin mono-guanine dinucleotide + Diphosphate  (cytosol)
   Genes: WP_091542325.1 or WP_091547478.1

56. Bis-molybdopterin guanine dinucleotide synthase
   Bis-molybdopterin mono-guanine dinucleotide + GTP + H+ -> Bis-molybdopterin guanine dinucleotide + Diphosphate  (cytosol)
   Genes: WP_091542325.1 or WP_091547478.1

57. Molybdenum cofactor synthase
   2 H+ + Molybdate + Adenylated molybdopterin -> AMP + Cu2+ + H2O + Molybdenum cofactor  (cytosol)
   Genes: WP_091540026.1

58. 3,4-Dihydroxy-2-butanone-4-phosphate synthase, EC 4.1.99.12
   D-Ribulose 5-phosphate -> 3,4-dihydroxy-2-butanone 4-phosphate + Formate + H+  (cytosol)
   Genes: WP_091544261.1

59. Riboflavin synthase, EC 2.5.1.78
   4-(1-D-Ribitylamino)-5-aminouracil + 3,4-dihydroxy-2-butanone 4-phosphate -> 6,7-Dimethyl-8-(1-D-ribityl)lumazine + 2 H2O + Phosphate  (cytosol)
   Genes: WP_091544263.1

60. Riboflavin synthase, EC 2.5.1.9
   2 6,7-Dimethyl-8-(1-D-ribityl)lumazine -> 4-(1-D-Ribitylamino)-5-aminouracil + Riboflavin  (cytosol)

61. Riboflavin kinase, EC 2.7.1.26
   ATP + Riboflavin -> ADP + FMN + H+  (cytosol)
   Genes: WP_091540367.1 or WP_091543102.1

62. FMN adenylyltransferase, EC 2.7.7.2
   ATP + FMN + H+ -> FAD + Diphosphate  (cytosol)
   Genes: WP_091540367.1

63. FMN reductase, EC 1.5.1.42
   FMN + H+ + NADH -> Reduced FMN + NAD+  (cytosol)
   Genes: WP_091547090.1

64. 2,3-dihydroxybenzoylserine hydrolase
   2,3-dihydroxybenzoylserine + H2O -> 2,3-Dihydroxybenzoate + L-Serine  (cytosol)

65. 2,3-dihydroxybenzoate adenylate synthase, EC 2.7.7.58
   2,3-Dihydroxybenzoate + ATP + H+ -> (2,3-Dihydroxybenzoyl)adenylate + Diphosphate  (cytosol)

66. Enterochelin synthase
   3 (2,3-Dihydroxybenzoyl)adenylate + 3 L-seryl-AMP -> 6 AMP + Enterochelin + 6 H+  (cytosol)

67. (L-seryl)adenylate synthase
   ATP + H+ + L-Serine <-> Diphosphate + L-seryl-AMP  (cytosol)
   Genes: WP_091543302.1

68. Glutathione oxidoreductase, EC 1.8.1.7
   Oxidized glutathione + H+ + NADPH <-> 2 Reduced glutathione + NADP+  (cytosol)

69. GTP cyclohydrolase I, EC 3.5.4.16
   GTP + H2O -> 2-Amino-4-hydroxy-6-(erythro-1,2,3-trihydroxypropyl)dihydropteridine triphosphate + Formate + H+  (cytosol)
   Genes: WP_091546253.1

70. Dihydroneopterin triphosphate pyrophosphatase, EC 3.6.1.67
   2-Amino-4-hydroxy-6-(erythro-1,2,3-trihydroxypropyl)dihydropteridine triphosphate + H2O -> Dihydroneopterin monophosphate + H+ + Diphosphate  (cytosol)
   Genes: WP_091539087.1 or WP_091540253.1 or WP_091543290.1 or WP_091547672.1 or WP_091547734.1

71. Dihydroneopterin monophosphate dephosphorylase, EC 3.6.1.-
   Dihydroneopterin monophosphate + H2O -> Dihydroneopterin + Phosphate  (cytosol)
   Genes: WP_091538878.1 or WP_091539087.1 or WP_091542561.1 or WP_091543290.1 or WP_091547734.1

72. Dihydroneopterin aldolase reversible, EC 4.1.2.25
   Dihydroneopterin <-> 6-hydroxymethyl dihydropterin + Glycolaldehyde  (cytosol)
   Genes: WP_091538589.1

73. 6-hydroxymethyl-dihydropterin pyrophosphokinase, EC 2.7.6.3
   6-hydroxymethyl dihydropterin + ATP -> 6-hydroxymethyl-dihydropterin pyrophosphate + AMP + H+  (cytosol)

74. GTP cyclohydrolase II (25drapp), EC 3.5.4.25
   GTP + 3 H2O -> 2,5-Diamino-6-(ribosylamino)-4-(3H)-pyrimidinone 5'-phosphate + Formate + 2 H+ + Diphosphate  (cytosol)
   Genes: WP_091544261.1

75. Diaminohydroxyphosphoribosylaminopryrimidine deaminase (25drapp), EC 3.5.4.26
   2,5-Diamino-6-(ribosylamino)-4-(3H)-pyrimidinone 5'-phosphate + H+ + H2O -> 5-Amino-6-(5'-phosphoribosylamino)uracil + Ammonium  (cytosol)
   Genes: WP_091546584.1

76. 5-amino-6-(5-phosphoribosylamino)uracil reductase, EC 1.1.1.193
   5-Amino-6-(5'-phosphoribosylamino)uracil + H+ + NADPH -> 5-Amino-6-(5'-phosphoribitylamino)uracil + NADP+  (cytosol)
   Genes: WP_091544256.1 or WP_091546584.1

77. Pyrimidine phosphatase, EC 3.1.3.-
   5-Amino-6-(5'-phosphoribitylamino)uracil + H2O -> 4-(1-D-Ribitylamino)-5-aminouracil + Phosphate  (cytosol)

78. GTP diphosphokinase, EC 2.7.6.5
   ATP + GTP -> AMP + Guanosine 3'-diphosphate 5'-triphosphate + H+  (cytosol)
   Genes: WP_091541068.1 or WP_091547235.1

79. Guanosine 3'-diphosphate 5'-triphosphate 3'-diphosphatase, EC 3.1.7.2
   Guanosine 3'-diphosphate 5'-triphosphate + H2O -> GTP + Diphosphate  (cytosol)

80. Hydroxyethylthiazole kinase, EC 2.7.1.50
   4-Methyl-5-(2-hydroxyethyl)-thiazole + ATP -> 4-Methyl-5-(2-phosphoethyl)-thiazole + ADP + H+  (cytosol)
   Genes: WP_091541793.1

81. Hydroxymethylpyrimidine kinase (ATP), EC 2.7.1.49
   4-Amino-5-hydroxymethyl-2-methylpyrimidine + ATP -> 4-Amino-2-methyl-5-phosphomethylpyrimidine + ADP + H+  (cytosol)
   Genes: WP_091541795.1

82. Lipoyl(octanoyl) transferase
   H+ + Octanoyl-ACP (n-C8:0ACP) -> Acyl carrier protein + Octanoate (protein bound)  (cytosol)
   Genes: WP_091541608.1

83. 3-methyl-2-oxobutanoate hydroxymethyltransferase, EC 2.1.2.11
   3-Methyl-2-oxobutanoate + H2O + 5,10-Methylenetetrahydrofolate -> 2-Dehydropantoate + 5,6,7,8-Tetrahydrofolate  (cytosol)
   Genes: WP_091543121.1 or WP_091545254.1

84. 2-dehydropantoate 2-reductase, EC 1.1.1.169
   2-Dehydropantoate + H+ + NADPH -> NADP+ + (R)-Pantoate  (cytosol)
   Genes: WP_091545090.1

85. NAD diphosphatase, EC 3.6.1.9
   H2O + NAD+ -> AMP + 2 H+ + NMN  (cytosol)
   Genes: WP_091547182.1

86. Nicotinamide-nucleotide adenylyltransferase, EC 2.7.7.18
   ATP + H+ + NMN -> NAD+ + Diphosphate  (cytosol)
   Genes: WP_091544354.1

87. NAD kinase, EC 2.7.1.23
   ATP + NAD+ -> ADP + H+ + NADP+  (cytosol)
   Genes: WP_091540015.1

88. NADP phosphatase, EC 3.1.3.-
   H2O + NADP+ -> NAD+ + Phosphate  (cytosol)

89. NAD synthase (nh3), EC 6.3.1.5
   ATP + Deamino-NAD+ + Ammonium -> AMP + H+ + NAD+ + Diphosphate  (cytosol)
   Genes: WP_091540654.1 or WP_091546468.1

90. Nicotinamidase, EC 3.5.1.19
   H2O + Nicotinamide -> Nicotinate + Ammonium  (cytosol)
   Genes: WP_091546829.1

91. Naphthoate synthase, EC 4.1.3.36
   O-Succinylbenzoyl-CoA -> CoA + 1,4-Dihydroxy-2-naphthoate  (cytosol)

92. Octanoate non-lipoylated apo domain ligase
   ATP + H+ + Octanoate (n-C8:0) -> AMP + Octanoate (protein bound) + Diphosphate  (cytosol)
   Genes: WP_091547153.1

93. Ribosylnicotinamide kinase, EC 2.7.1.22
   ATP + N Ribosylnicotinamide C11H15N2O5 -> ADP + H+ + NMN  (cytosol)
   Genes: WP_091542001.1

94. Pyridoxine 5-phosphate phosphatase, EC 3.1.3.74
   H2O + Pyridoxine 5'-phosphate -> Phosphate + Pyridoxine  (cytosol)
   Genes: WP_091545600.1

95. Pyridoxine kinase, EC 2.7.1.35
   ATP + Pyridoxine -> ADP + H+ + Pyridoxine 5'-phosphate  (cytosol)

Subsystem: Cofactor and Prosthetic Group Biosynthesis